Organism: Paracoccus denitrificans PD1222, genome GCF_000203895.1 (Alphaproteobacteria); 8 of 16 orthologous groups of one pathway present.

- RpoA, DNA-directed RNA polymerase, alpha subunit/40 kD subunit (COG0202): PDEN_RS03895 (WP_011747124.1, 338 aa)
- RpoB, DNA-directed RNA polymerase, beta subunit/140 kD subunit (COG0085): PDEN_RS03715 (WP_011747092.1, 1382 aa)
- RpoC, DNA-directed RNA polymerase, beta' subunit/160 kD subunit (COG0086): PDEN_RS03720 (WP_011747094.1, 1402 aa)
- RpoD, DNA-directed RNA polymerase, sigma subunit (sigma70/sigma32) (COG0568): PDEN_RS10355 (WP_011748373.1, 728 aa), PDEN_RS11010 (WP_011748503.1, 301 aa), PDEN_RS20280 (WP_011750306.1, 664 aa)
- RpoE, DNA-directed RNA polymerase specialized sigma subunit, sigma24 family (COG1595): PDEN_RS05640 (WP_011747465.1, 157 aa), PDEN_RS08000 (WP_128492936.1, 168 aa), PDEN_RS14035 (WP_011749095.1, 197 aa), PDEN_RS14045 (WP_011749097.1, 267 aa), PDEN_RS14870 (WP_011749251.1, 170 aa), PDEN_RS22590 (WP_011750758.1, 170 aa), PDEN_RS22705 (WP_011750782.1, 163 aa), PDEN_RS23755 (WP_011750992.1, 294 aa), PDEN_RS25480 (WP_011751347.1, 166 aa)
- RpoN, DNA-directed RNA polymerase specialized sigma subunit, sigma54 homolog (COG1508): PDEN_RS24800 (WP_011751205.1, 396 aa)
- RpoZ, DNA-directed RNA polymerase, subunit K/omega (COG1758): PDEN_RS06920 (WP_011747720.1, 118 aa)
- RPC10, DNA-directed RNA polymerase, subunit RPC12/RpoP, contains C4-type Zn-finger (COG1996): PDEN_RS14680 (WP_011749221.1, 435 aa)
Not found in this genome: RpoE (COG3343), RpoEps (COG5503), RpoF (COG1460), FliA (COG1191), RPB5 (COG2012), RPB7 (COG1095), RPB9 (COG1594), RPB11 (COG1761)

Pathway or system: RNA polymerase.
